MapMan bin: External stimuli response > virus > virus infection
Species: Marchantia polymorpha
Database: MapMan bin assignment (PLAZA 5.0)
Identifier: 26.11.3
Parent bin: External stimuli response > virus
Child terms with annotated genes: External stimuli response > virus > virus infection > susceptibility factor (EXA1) (1); External stimuli response > virus > virus infection > resistance factor (BTR1) (1)

External stimuli response > virus > virus infection > susceptibility factor (EXA1) (1):
Mapoly0013s0059

External stimuli response > virus > virus infection > resistance factor (BTR1) (1):
- Mapoly0060s0047
